Shigellosis - Lonsdalea populi
KEGG pathway lpop05131
Organism: Lonsdalea populi (Prokaryotes > Bacteria > Enterobacteria > Lonsdalea)
The steps and any description are KEGG's general ones. This genome's genes are matched to them by orthology.
Class: Human Diseases > Infectious disease: bacterial

Genes:
I6N93_06485: FliC/FljB family flagellin [K02406]
